Valine, leucine and isoleucine degradation in unclassified Alistipes (metagenomic species pangenome msp_0335)
Subsystem of Gut microbiome atlas model msp_0335, a genome-scale metabolic model of unclassified Alistipes (metagenomic species pangenome msp_0335). It holds 11 reactions.
The model file names no subsystems; reactions are grouped by the subsystem or pathway that their identifiers have in BiGG, VMH, KEGG or MetaCyc, so a group may be only a fragment of its pathway.

1. (R)-2-Methyl-3-oxopropanoyl-CoA CoA-carbonylmutase (rxn00602), EC 5.4.99.2
   L-methylmalonyl-CoA ⇌ Succinyl-CoA  (cytosol)

2. L-Leucine:2-oxoglutarate aminotransferase (rxn00806), EC 2.6.1.42, 2.6.1.6, 2.6.1.67
   2-Oxoglutarate + L-Leucine ⇌ L-Glutamate + 4MOP  (cytosol)

3. L-Valine:2-oxoglutarate aminotransferase (rxn00903), EC 2.6.1.42, 2.6.1.6
   2-Oxoglutarate + L-Valine ⇌ L-Glutamate + 3-Methyl-2-oxobutanoate  (cytosol)

4. L-Isoleucine:2-oxoglutarate aminotransferase (rxn01575), EC 2.6.1.42
   2-Oxoglutarate + L-Isoleucine ⇌ L-Glutamate + 3MOP  (cytosol)

5. (S)-3-methyl-2-oxopentanoate:ferredoxin oxidoreductase(decarboxylating (rxn14109), EC 1.2.7.7
   CoA + 3MOP + 2 Oxidizedferredoxin ⇌ CO2 + H+ + 2-Methylbutyryl-CoA + 2 Reducedferredoxin  (cytosol)

6. 3-methyl-2-oxobutanoate:ferredoxin oxidoreductase(decarboxylating (rxn13962), EC 1.2.7.7
   CoA + 3-Methyl-2-oxobutanoate + 2 Oxidizedferredoxin ⇌ CO2 + H+ + Isobutyryl-CoA + 2 Reducedferredoxin  (cytosol)

7. 4-methyl-2-oxopentanoate:ferredoxin oxidoreductase (decarboxylating (rxn14152), EC 1.2.7.7
   CoA + 4MOP + 2 Oxidizedferredoxin ⇌ CO2 + H+ + Isovaleryl-CoA + 2 Reducedferredoxin  (cytosol)

8. Propanoyl-CoA:carbon-dioxide ligase (ADP-forming) (rxn01355), EC 6.4.1.3
   ATP + Propionyl-CoA + H2CO3 → ADP + Phosphate + H+ + D-methylmalonyl-CoA  (cytosol)

9. (R)-2-Methyl-3-oxopropanoyl-CoA 2-epimerase (rxn01996), EC 5.1.99.1
   L-methylmalonyl-CoA ⇌ D-methylmalonyl-CoA  (cytosol)

10. (S)-Methylmalonate semialdehyde:NAD+ oxidoreductase (rxn02729), EC 1.2.1.3
   H2O + NAD + 3-Oxo-2-methylpropanoate → NADH + 2 H+ + Methylmalonate  (cytosol)

11. 3-Methylbutanoyl-CoA:(acceptor) 2,3-oxidoreductase (rxn02866), EC 1.3.99.3, 1.3.99.10
   FADH2 + Dimethylacryloyl-CoA → FAD + Isovaleryl-CoA  (cytosol)